Organism: Weizmannia acidilactici. Proteins placed by automatic annotation (unreviewed entries).

Sub-pathway: iminoaspartate from L-aspartate (oxidase route)
Step 1 of 1: L-aspartate oxidase (EC 1.4.3.16). Genes: BpJC7_16150 (A0A5J4J5T2)
  L-aspartate + O2 = iminosuccinate + H2O2 [RHEA:25876]

Sub-pathway: nicotinate D-ribonucleotide from nicotinate
Step 1 of 1: nicotinate phosphoribosyltransferase (EC 6.3.4.21). Genes: BpJC7_24770 (A0A5J4JQ50)
  5-phospho-alpha-D-ribose 1-diphosphate + nicotinate + ATP + H2O = nicotinate beta-D-ribonucleotide + ADP + phosphate + diphosphate [RHEA:36163]

Sub-pathway: quinolinate from iminoaspartate
Step 1 of 1: quinolinate synthase (EC 2.5.1.72). Genes: nadA (BpJC7_16130, A0A5J4JIF5)
  iminosuccinate + dihydroxyacetone phosphate = quinolinate + phosphate + 2 H2O + H(+) [RHEA:25888]

Sub-pathway: nicotinate D-ribonucleotide from quinolinate
Step 1 of 1: nicotinate-nucleotide diphosphorylase (carboxylating) (EC 2.4.2.19). Genes: nadC (BpJC7_16140, A0A5J4JF45)
  nicotinate beta-D-ribonucleotide + CO2 + diphosphate = quinolinate + 5-phospho-alpha-D-ribose 1-diphosphate + 2 H(+) [RHEA:12733]

Sub-pathway: deamido-NAD(+) from nicotinate D-ribonucleotide
Step 1 of 1: nicotinate-nucleotide adenylyltransferase (EC 2.7.7.18). Genes: nadD (BpJC7_09240, A0A5J4JCW9)
  nicotinate beta-D-ribonucleotide + ATP + H(+) = deamido-NAD(+) + diphosphate [RHEA:22860]

Sub-pathway: NAD(+) from deamido-NAD(+) (ammonia route)
Step 1 of 1: NAD(+) synthase (EC 6.3.1.5). Genes: nadE (BpJC7_24780, A0A5J4JKF9)
  deamido-NAD(+) + NH4(+) + ATP = AMP + diphosphate + NAD(+) + H(+) [RHEA:21188]

Pathway: NAD(+) biosynthesis (cofactor biosynthesis) in Weizmannia acidilactici.
